Organism: Prauserella sediminis. Proteins placed by automatic annotation (unreviewed entries).

Other members. Genes: FB384_004013 (A0A839XMG2)

Pathway: phospholipid metabolism (lipid metabolism) in Prauserella sediminis.
